A KEGG organism pathway
Organism: Gemmatimonas aurantiaca (Prokaryotes > Bacteria > Gemmatimonadota > Gemmatimonas)
Genes are placed on KEGG's reference pathway by orthology. The organism may not use every step.

Reactions
5-Fluoromuconolactone => 2-Maleylacetate. 5-Fluoromuconolactone + H2O <=> 2-Maleylacetate + Hydrofluoric acid (R08120, EC 3.1.1.45). Catalysed by carboxymethylenebutenolidase: GAU_2194, GAU_1240, GAU_3195.
4-Fluoromuconolactone => 2-Maleylacetate. 4-Fluoromuconolactone + H2O <=> 2-Maleylacetate + Hydrofluoric acid (R08121, EC 3.1.1.45). Catalysed by carboxymethylenebutenolidase: GAU_2194, GAU_1240, GAU_3195.

The pathway described above: Fluorobenzoate degradation - Gemmatimonas aurantiaca
KEGG pathway gau00364
Class: Metabolism > Xenobiotics biodegradation and metabolism
